UDP-alpha-D-glucuronate biosynthesis in Actinomadura rubrisoli

Class: Nucleotide-sugar biosynthesis. Proteins placed by automatic annotation (unreviewed entries).

Sub-pathway: UDP-alpha-D-glucuronate from UDP-alpha-D-glucose
Step 1 of 1: UDP-glucose 6-dehydrogenase (EC 1.1.1.22). Genes: E1298_45010 (A0A4R4ZSZ8), E1298_26260 (A0A4R5B2C8)
  UDP-alpha-D-glucose + 2 NAD(+) + H2O = UDP-alpha-D-glucuronate + 2 NADH + 3 H(+) [RHEA:23596]
